Metabolic network rhea_BACCR of Bacillus cereus (strain ATCC 14579 / DSM 31 / CCUG 7414 / JCM 2152 / NBRC 15305 / NCIMB 9373 / NCTC 2599 / NRRL B-3711): one group of reactions.

- isopentenyl-diphosphate Delta-isomerase: dimethylallyl diphosphate <=> isopentenyl diphosphate [generic compartment 1]. Genes: EJ379_RS07590
- phosphoribosylanthranilate isomerase: 1-(2-carboxyphenylamino)-1-deoxy-D-ribulose 5-phosphate <=> N-(5-phospho-beta-D-ribosyl)anthranilate [generic compartment 1]. Genes: BC_1236
- 1-(5-phosphoribosyl)-5-[(5-phosphoribosylamino)methylideneamino]imidazole-4-carboxamide isomerase: 1-(5-phospho-beta-D-ribosyl)-5-[(5-phospho-beta-D-ribosylamino)methylideneamino]imidazole-4-carboxamide <=> 5-[(5-phospho-1-deoxy-D-ribulos-1-ylimino)methylamino]-1-(5-phospho-beta-D-ribosyl)imidazole-4-carboxamide [generic compartment 1]. Genes: hisA
- S-methyl-5-thioribose-1-phosphate isomerase: 5-deoxy-alpha-D-ribose 1-phosphate <=> 5-deoxy-D-ribulose 1-phosphate [generic compartment 1]. Genes: BC_0379
- S-methyl-5-thioribose-1-phosphate isomerase: 5-(methylsulfanyl)-alpha-D-ribose 1-phosphate <=> 5-(methylsulfanyl)-D-ribulose 1-phosphate [generic compartment 1]. Genes: mtnA
- glucose-6-phosphate isomerase: alpha-D-glucose 6-phosphate <=> beta-D-fructose 6-phosphate [generic compartment 1]. Genes: EJ379_RS25025
- ribose-5-phosphate isomerase: aldehydo-D-ribose 5-phosphate <=> D-ribulose 5-phosphate [generic compartment 1]. Genes: rpiA
- triose-phosphate isomerase: D-glyceraldehyde 3-phosphate <=> dihydroxyacetone phosphate [generic compartment 1]. Genes: BC_5137
- 2,3-diketo-5-methylthiopentyl-1-phosphate enolase: 2-hydroxy-5-methylsulfanyl-3-oxopent-1-enyl phosphate <=> 5-methylsulfanyl-2,3-dioxopentyl phosphate [generic compartment 1]. Genes: mtnW

Group: Isomerases: intramolecular oxidoreductases (EC 5.3)
